Organism: Rattus norvegicus (translated from human by orthology)
Evidence: text mining, prediction, high-throughput screens or automatic expansion of pathway diagrams; not curated as such by hand

Text-mined or predicted regulation:
- Myc (Myc proto-oncogene protein) induces transcription of [this gene product] [ExTRI; PMID 20876797]
- Tp53 (Cellular tumor antigen p53) regulates transcription of [this gene product] [PAZAR, DoRothEA confidence D; PMID 21394211]
- Transcription factors without a cited paper, each regulates transcription of [this gene product]: A0A8I5ZMQ8 [ENCODE-proximal, PAZAR, DoRothEA confidence D]; A0A8I6AKC1, A6HIJ2, A6ILF7, A6IXY6, A6JX14, A6JXS1, A6K4S7, A6K7B1, Arid3a, B0BMU5, Bhlhe40, Creb1, Elf3, Gata6, Grhl2, Hhex, Hnf4g, Irf1, Nr2f6, Nr4a1, Onecut1, Prox1, Sox13, Sp4, Terf2, Zfp644, Zfp658 [ReMap, DoRothEA confidence D]; A6IHU9, E2f4, Egr1, Esr1, Fos, Foxa1, Gata2, Gata3, Mitf, Prdm14, Runx1, Spi1, Tfap2c [PAZAR, DoRothEA confidence D]; Ep300 [ENCODE-distal]; Hnf4a [PAZAR, ReMap, DoRothEA confidence B]; Rad21, Zfp263 [ENCODE-proximal]; Tcf7l2 [ARACNe-GTEx, ReMap, DoRothEA confidence C]

Target: Plpp3
Identifier: A6JRU2